Lipopolysaccharide biosynthesis in Lelliottia amnigena
Subsystem of Lelliottia_amnigena_S4_bc4__testmultiplegenomes_RAST_fbamodel_SEED_model (TheMEMOLab/SalmonMicrobialGenomeAtlas_SMGA), a genome-scale metabolic model of Lelliottia amnigena. It holds 19 reactions and 17 genes.
The model file names no subsystems; reactions are grouped by the subsystem or pathway that their identifiers have in BiGG, VMH, KEGG or MetaCyc, so a group may be only a fragment of its pathway.

- H2O + Phosphoenolpyruvate + D-Arabinose5-phosphate => Phosphate + 3-Deoxy-D-manno-octulosonate8-phosphate in the cytosol_0. phosphoenolpyruvate D arabinose 5 phosphate C 1 carboxyvinyltransferase phosphate hydrolysing 2 carboxy 2 oxoethyl forming (EC 2.5.1.55, 4.1.2.16), encoded by Lelliottia_amnigena_S4_bc4__testmultiplegenomes.RAST.CDS.346.
- H2O + 3-Deoxy-D-manno-octulosonate8-phosphate => Phosphate + KDO in the cytosol_0. 3-Deoxy-D-manno-octulosonate-8-phosphate 8-phosphohydrolase (EC 3.1.3.45), encoded by Lelliottia_amnigena_S4_bc4__testmultiplegenomes.RAST.CDS.1810.
- CTP + KDO => PPi + H+ + CMP-KDO in the cytosol_0. CTP:3-deoxy-D-manno-octulosonate cytidylyltransferase (EC 2.7.7.38), encoded by Lelliottia_amnigena_S4_bc4__testmultiplegenomes.RAST.CDS.3836.
- CMP-KDO + KDO-lipid IV(A) <=> CMP + H+ + kdo2-lipid iva in the cytosol_0. CMP 3 deoxy D manno oct 2 ulosonate KDO lipid IVA 3 deoxy D manno oct 2 ulosonate transferase (EC 2.4.99.13), encoded by Lelliottia_amnigena_S4_bc4__testmultiplegenomes.RAST.CDS.2513.
- kdo2-lipid iva + Dodecanoyl-ACP => Lauroyl-KDO2-lipid IV(A) + ACP in the cytosol_0. Endotoxin Synthesis (lauroyl transferase) (EC 2.3.1.-, 2.3.1.241), encoded by Lelliottia_amnigena_S4_bc4__testmultiplegenomes.RAST.CDS.3967.
- Lauroyl-KDO2-lipid IV(A) + Myristoyl-ACP => kdo2-lipid a + ACP in the cytosol_0. Endotoxin Synthesis (myristoyl transferase) (EC 2.3.1.-), encoded by Lelliottia_amnigena_S4_bc4__testmultiplegenomes.RAST.CDS.446.
- CMP-KDO + Lipid IV(A) <=> CMP + H+ + KDO-lipid IV(A) in the cytosol_0. CMP 3 deoxy D manno oct 2 ulosonate lipid IVA 3 deoxy D manno oct 2 ulosonate transferase (EC 2.4.99.12), encoded by Lelliottia_amnigena_S4_bc4__testmultiplegenomes.RAST.CDS.2513.
- Sedoheptulose7-phosphate <=> D-Glycero-D-manno-heptose7-phosphate in the cytosol_0. D glycero beta D manno heptose 7 phosphate aldose ketose isomerase (EC 5.3.1.28), encoded by Lelliottia_amnigena_S4_bc4__testmultiplegenomes.RAST.CDS.3231.
- ATP + D-Glycero-D-manno-heptose7-phosphate => ADP + H+ + D-Glycero-D-manno-heptose1-7-bisphosphate in the cytosol_0. ATP D glycero beta D manno heptose 7 phosphate 1 phosphotransferase (EC 2.7.1.167), encoded by Lelliottia_amnigena_S4_bc4__testmultiplegenomes.RAST.CDS.1655 or Lelliottia_amnigena_S4_bc4__testmultiplegenomes.RAST.CDS.1655.
- H2O + D-Glycero-D-manno-heptose1-7-bisphosphate => Phosphate + D-Glycero-D-manno-heptose1-phosphate in the cytosol_0. D glycero beta D manno heptose 1 7 bisphosphate 7 phosphohydrolase (EC 3.1.3.82), encoded by Lelliottia_amnigena_S4_bc4__testmultiplegenomes.RAST.CDS.3211.
- ATP + D-Glycero-D-manno-heptose1-phosphate => PPi + ADP-D-glycero-D-manno-heptose in the cytosol_0. ATP D glycero beta D manno heptose 1 phosphate adenylyltransferase (EC 2.7.7.70), encoded by Lelliottia_amnigena_S4_bc4__testmultiplegenomes.RAST.CDS.1655 or Lelliottia_amnigena_S4_bc4__testmultiplegenomes.RAST.CDS.1655.
- ADP-D-glycero-D-manno-heptose <=> ADP-L-glycero-D-manno-heptose in the cytosol_0. ADP-D-glycero-D-manno-heptose 6-epimerase (EC 5.1.3.20), encoded by Lelliottia_amnigena_S4_bc4__testmultiplegenomes.RAST.CDS.2523.
- UDP-N-acetylglucosamine + H+ + HMA => UDP-3-O-(beta-hydroxymyristoyl)-N-acetylglucosamine + ACP in the cytosol_0. 3 Hydroxytetradecanoly acyl carrier protein UDP N acetyl glucosamine 3 O 3 hydroxytetradecanoyltransferase (EC 2.3.1.129), encoded by Lelliottia_amnigena_S4_bc4__testmultiplegenomes.RAST.CDS.3191 or Lelliottia_amnigena_S4_bc4__testmultiplegenomes.RAST.CDS.4010.
- H2O + UDP-3-O-(beta-hydroxymyristoyl)-N-acetylglucosamine <=> Acetate + UDP-3-O-(beta-hydroxymyristoyl)-D-glucosamine in the cytosol_0. UDP 3 O 3R 3 hydroxymyristoyl N acetylglucosamine amidohydrolase (EC 3.5.1.108), encoded by Lelliottia_amnigena_S4_bc4__testmultiplegenomes.RAST.CDS.3104.
- UDP-3-O-(beta-hydroxymyristoyl)-D-glucosamine + HMA => UDP-2,3-bis(3-hydroxytetradecanoyl)glucosamine + ACP in the cytosol_0. 3R 3 hydroxymyristoyl acyl carrier protein UDP 3 O 3R 3 hydroxymyristoyl alpha D glucosamine N acetyltransferase (EC 2.3.1.191), encoded by Lelliottia_amnigena_S4_bc4__testmultiplegenomes.RAST.CDS.3189.
- UDP-2,3-bis(3-hydroxytetradecanoyl)glucosamine + Lipid X <=> UDP + Lipid A disaccharide in the cytosol_0. UDP 2 3 bis3 hydroxytetradecanoylglucosamine 2 3 bis 3 hydroxytetradecanoyl alpha D glucosaminyl 1 phosphate 2 3 bis3 hydroxytetradecanoyl glucosaminyltransferase (EC 2.4.1.182), encoded by Lelliottia_amnigena_S4_bc4__testmultiplegenomes.RAST.CDS.3192.
- ATP + Lipid A disaccharide => ADP + H+ + Lipid IV(A) in the cytosol_0. ATP 2 3 2 3 tetrakis3 hydroxytetradecanoyl D glucosaminyl beta D 1 6 glucosaminyl alpha phosphate 4 O phosphotransferase (EC 2.7.1.130), encoded by Lelliottia_amnigena_S4_bc4__testmultiplegenomes.RAST.CDS.3833.
- H2O + UDP-2,3-bis(3-hydroxytetradecanoyl)glucosamine => 2 H+ + UMP + Lipid X in the cytosol_0. UDP 2 3 bis3R 3 hydroxymyristoyl alpha D glucosamine 2 3 bis3R 3 hydroxymyristoyl beta D glucosaminyl 1 phosphate phosphohydrolase (EC 3.6.1.54), encoded by Lelliottia_amnigena_S4_bc4__testmultiplegenomes.RAST.CDS.3418.
- Sedoheptulose7-phosphate <=> (5R)-5-[(1R)-1-hydroxy-2-(phosphonatooxy)ethyl]-alpha-D-lyxopyranose in the cytosol_0. D-glycero-alpha-D-manno-heptose 7-phosphate aldose-ketose-isomerase (EC 5.3.1.28), encoded by Lelliottia_amnigena_S4_bc4__testmultiplegenomes.RAST.CDS.3231.

Genes: Lelliottia_amnigena_S4_bc4__testmultiplegenomes.RAST.CDS.3833, Lelliottia_amnigena_S4_bc4__testmultiplegenomes.RAST.CDS.346, Lelliottia_amnigena_S4_bc4__testmultiplegenomes.RAST.CDS.1655, Lelliottia_amnigena_S4_bc4__testmultiplegenomes.RAST.CDS.1810, Lelliottia_amnigena_S4_bc4__testmultiplegenomes.RAST.CDS.3211, Lelliottia_amnigena_S4_bc4__testmultiplegenomes.RAST.CDS.3192, Lelliottia_amnigena_S4_bc4__testmultiplegenomes.RAST.CDS.446, Lelliottia_amnigena_S4_bc4__testmultiplegenomes.RAST.CDS.3189, Lelliottia_amnigena_S4_bc4__testmultiplegenomes.RAST.CDS.3231, Lelliottia_amnigena_S4_bc4__testmultiplegenomes.RAST.CDS.3104, Lelliottia_amnigena_S4_bc4__testmultiplegenomes.RAST.CDS.3836, Lelliottia_amnigena_S4_bc4__testmultiplegenomes.RAST.CDS.3967, Lelliottia_amnigena_S4_bc4__testmultiplegenomes.RAST.CDS.2513, Lelliottia_amnigena_S4_bc4__testmultiplegenomes.RAST.CDS.3191, Lelliottia_amnigena_S4_bc4__testmultiplegenomes.RAST.CDS.4010, Lelliottia_amnigena_S4_bc4__testmultiplegenomes.RAST.CDS.3418, Lelliottia_amnigena_S4_bc4__testmultiplegenomes.RAST.CDS.2523